# Acarbose and validamycin biosynthesis - Curtobacterium sp. BH-2-1-1
KEGG pathway cub00525
Organism: Curtobacterium sp. BH-2-1-1 (Prokaryotes > Bacteria > Actinomycetota > Curtobacterium)
Genes are placed on KEGG's reference pathway by orthology. The organism may not use every step.
Class: Metabolism > Biosynthesis of other secondary metabolites

Reactions:
  D-Glucose 1-phosphate => dTDP-glucose. dTTP + D-Glucose 1-phosphate <=> Diphosphate + dTDP-glucose (R02328, EC 2.7.7.24). Catalysed by glucose-1-phosphate thymidylyltransferase: BJK06_14525.
  dTDP-glucose => dTDP-4-oxo-6-deoxy-D-glucose. dTDP-glucose <=> dTDP-4-oxo-6-deoxy-D-glucose + H2O (R06513, EC 4.2.1.46). Catalysed by dTDP-glucose 4,6-dehydratase: BJK06_14505.

Compounds on the reference map, across all species:
D-Glucose 1-phosphate; dTDP-glucose; dTDP-4-amino-4,6-dideoxy-D-glucose; Acarbose; dTDP-4-oxo-6-deoxy-D-glucose; Validamycin A; 2-epi-5-epi-Valiolone; 2-epi-5-epi-Valiolone 7-phosphate; 5-epi-Valiolone 7-phosphate; 5-epi-Valiolone; 2-Keto-5-epi-valiolone; Valienone; Valienone 7-phosphate; Salbostatin; Cetoniacytone A; Validoxylamine A; alpha-D-Sedoheptulopyranose 7-phosphate; Acarbose 7IV-phosphate; 5-epi-Valiolol 7-phosphate; 1-epi-Valienol 7-phosphate; 1,7-Diphospho-1-epi-valienol; NDP-1-epi-valienol 7-phosphate; dTDP-acarviose-7-phosphate; 1-epi-Valienol 1-phosphate; NDP-1-epi-valienol; Salbostatin 6'-phosphate; Validamine 7-phosphate; Validone 7-phosphate; Validoxylamine A 7'-phosphate; 2-Amino-5-epi-valiolone; 2-Aminovalienone; Cetoniacytone B; Validamycin B; Valienol 1-phosphate; GDP-valienol; Valienol 7-phosphate

Related pathways:
  Pentose phosphate pathway; Amino sugar and nucleotide sugar metabolism
